L-serine biosynthesis in Rhodopseudomonas faecalis

Class: Amino-acid biosynthesis. Proteins placed by automatic annotation (unreviewed entries).

Sub-pathway: L-serine from 3-phospho-D-glycerate
Step 1 of 3: phosphoglycerate dehydrogenase (EC 1.1.1.95); 2-oxoglutarate reductase (EC 1.1.1.399). Genes: BJ122_11514 (A0A318TJE5)
  (2R)-3-phosphoglycerate + NAD(+) = 3-phosphooxypyruvate + NADH + H(+) [RHEA:12641]
  (R)-2-hydroxyglutarate + NAD(+) = 2-oxoglutarate + NADH + H(+) [RHEA:49612]
Step 2 of 3: phosphoserine transaminase (EC 2.6.1.52). Genes: BJ122_11513 (A0A318TBE3)
  O-phospho-L-serine + 2-oxoglutarate = 3-phosphooxypyruvate + L-glutamate [RHEA:14329]
Step 3 of 3: phosphoserine phosphatase (EC 3.1.3.3). Genes: BJ122_1235 (A0A318TNY3)
  O-phospho-D-serine + H2O = D-serine + phosphate [RHEA:24873]
  O-phospho-L-serine + H2O = L-serine + phosphate [RHEA:21208]
